Urate degradation in Ensifer oleiphilus

Class: Purine metabolism. Proteins placed by automatic annotation (unreviewed entries).

Sub-pathway: (S)-allantoin from urate
Step 3 of 3: 2-oxo-4-hydroxy-4-carboxy-5-ureidoimidazoline decarboxylase (EC 4.1.1.97). Genes: uraD (HT585_11745, A0A7Y6Q5Q0)
  5-hydroxy-2-oxo-4-ureido-2,5-dihydro-1H-imidazole-5-carboxylate + H(+) = (S)-allantoin + CO2 [RHEA:26301]

Not placed at a step:
Other members. Genes: puuE (HT585_26620, A0A7Y6UQE4)
